Glycerol degradation via glycerol kinase pathway in Amylolactobacillus amylotrophicus DSM 20534

Class: Polyol metabolism. Proteins placed by automatic annotation (unreviewed entries).

Sub-pathway: sn-glycerol 3-phosphate from glycerol
Step 1 of 1: glycerol kinase (EC 2.7.1.30). Genes: glpK (FC62_GL001158, A0A0R1GUY4)
  glycerol + ATP = sn-glycerol 3-phosphate + ADP + H(+) [RHEA:21644]
